Organism: Eragrostis curvula
Source: MapMan bin assignment (PLAZA 5.0)

Component PsbW (2):
EJB05_16780, EJB05_36876

Component PsbX (1):
EJB05_10569

Oxygen-evolving center (OEC) extrinsic components (6):
EJB05_15560, EJB05_12108, EJB05_15548, EJB05_12087, EJB05_14613, EJB05_14562

Component PsbR (1):
EJB05_14663

MapMan bin: Photosynthesis > photophosphorylation > photosystem II > PS-II complex
Identifier: 1.1.1.2
Parent bin: Photosynthesis > photophosphorylation > photosystem II
Child terms with annotated genes: Photosynthesis > photophosphorylation > photosystem II > PS-II complex > component PsbW (2); Photosynthesis > photophosphorylation > photosystem II > PS-II complex > component PsbX (1); Photosynthesis > photophosphorylation > photosystem II > PS-II complex > oxygen-evolving center (OEC) extrinsic components (6); Photosynthesis > photophosphorylation > photosystem II > PS-II complex > component PsbR (1)
